Organism: Physcomitrella patens

Inferred computationally, by protein orthology, from the curated rice pathway; names of forms and residue numbers follow that pathway's proteins.

Steps, following the curated links (steps without a link are placed after those that make their inputs):

Reaction 1: 2-isopropylmalate synthase
Reaction: KIV + Ac-CoA + H2O -> 2-isopropylmalate + CoA-SH
Location: cytosol
Catalysed by: Homologues of 2-isopropylmalate synthase B (LOC_OS11G04670.1), 2-isopropylmalate synthase activity (EC 2.3.3.13)
Where:
  KIV = 3-methyl-2-oxobutanoate
  Ac-CoA = acetyl-CoA(4-)
  2-isopropylmalate = (2S)-2-isopropylmalate(2-)
  CoA-SH = coenzyme A(4-)
  Homologues of 2-isopropylmalate synthase B (LOC_OS11G04670.1) = any of LOC112280084, LOC112281412
Follows, from another pathway: dihydroxy-acid dehydratase
Leads to: step 2

Reaction 2: 3-isopropylmalate dehydratase
Reaction: 2-isopropylmalate -> 3-isopropylmalate
Location: cytosol
Catalysed by: 3-isopropylmalate dehydratase, 3-isopropylmalate dehydratase activity (EC 4.2.1.33)
Where:
  3-isopropylmalate = (2R,3S)-3-isopropylmalate(2-)
  3-isopropylmalate dehydratase = any of Homologues of aconitate hydratase 1 (LOC_OS08G09200.1), LOC112281814, Homologues of 3-isopropylmalate dehydratase small subunit 2 (LOC_OS02G43830.1)
  Homologues of aconitate hydratase 1 (LOC_OS08G09200.1) = any of LOC112292402, LOC112292378, LOC112286643, LOC112279919
  Homologues of 3-isopropylmalate dehydratase small subunit 2 (LOC_OS02G43830.1) = any of LOC112291731, LOC112287860
Leads to: step 3

Reaction 3: 3-isopropylmalate dehydrogenase
Reaction: 3-isopropylmalate + NAD+ -> 2-isopropyl-3-oxosuccinate + NADH + H+
Location: cytosol
Catalysed by: 3-isopropylmalate dehydrogenase [mitochondrial matrix], 3-isopropylmalate dehydrogenase activity (EC 1.1.1.85)
Where:
  2-isopropyl-3-oxosuccinate = (2S)-2-isopropyl-3-oxosuccinate(2-)
  3-isopropylmalate dehydrogenase = any of Homologues of IDH (NAD) r2 (LOC_OS04G40310.1, Homologues of IDH (NAD) c (LOC_OS01G16900.1)
  Homologues of IDH (NAD) r2 (LOC_OS04G40310.1 = any of LOC112286085, LOC112273012, LOC112276969
  Homologues of IDH (NAD) c (LOC_OS01G16900.1) = any of LOC112292348, LOC112286339, LOC112286491

Reaction 4: Branched-chain amino acid aminotransferase
Reaction: KIC + L-Glu -> L-Leu + 2OG
Location: cytosol
Catalysed by: Homologues of cytokinin-O-glucosyltransferase 2 (LOC_OS04G25800.1), branched-chain-amino-acid:2-oxoglutarate transaminase activity (EC 2.6.1.42)
Where:
  KIC = 4-methyl-2-oxopentanoate
  L-Glu = L-glutamate(1-)
  L-Leu = L-leucine zwitterion
  2OG = 2-oxoglutarate(2-)
  Homologues of cytokinin-O-glucosyltransferase 2 (LOC_OS04G25800.1) = any of LOC112288072, LOC112280560

Genes (17): LOC112273012, LOC112276969, LOC112279919, LOC112280084, LOC112280560, LOC112281412, LOC112281814, LOC112286085, LOC112286339, LOC112286491, LOC112286643, LOC112287860, LOC112288072, LOC112291731, LOC112292348, LOC112292378, LOC112292402

Name of the pathway: Leucine biosynthesis
Plant Reactome R-PPA-1119540; GO: L-leucine biosynthetic process (GO:0009098)

Parent pathway: Amino acid biosynthesis